Pathway: Naphthalene degradation - Streptococcus constellatus subsp. pharyngis C232
KEGG pathway scon00626
Organism: Streptococcus constellatus subsp. pharyngis C232 (Prokaryotes > Bacteria > Bacilli > Streptococcus)
Genes are placed on KEGG's reference pathway by orthology. The organism may not use every step.
Class: Metabolism > Xenobiotics biodegradation and metabolism

Reactions:
1-Hydroxymethylnaphthalene => 1-Naphthaldehyde. 1-Hydroxymethylnaphthalene + NAD+ <=> 1-Naphthaldehyde + NADH + H+ (R06917, EC 1.1.1.1). Catalysed by acetaldehyde dehydrogenase / alcohol dehydrogenase: adhE (SCRE_0089); alcohol dehydrogenase, propanol-preferring: adhP (SCRE_0313).
(2-Naphthyl)methanol => 2-Naphthaldehyde. (2-Naphthyl)methanol + NAD+ <=> 2-Naphthaldehyde + NADH + H+ (R06927, EC 1.1.1.1). Catalysed by acetaldehyde dehydrogenase / alcohol dehydrogenase: adhE; alcohol dehydrogenase, propanol-preferring: adhP.
